DUMP biosynthesis in Methanothermobacter tenebrarum

Class: Pyrimidine metabolism. Proteins placed by automatic annotation (unreviewed entries).

Sub-pathway: dUMP from dCTP
Step 1 of 1: dCTP deaminase (dUMP-forming) (EC 3.5.4.30). Genes: dcd (DPC56_00110, A0A328PGT9)
  dCTP + 2 H2O = dUMP + NH4(+) + diphosphate [RHEA:19205]
